A KEGG organism pathway
Organism: Pyrococcus sp. ST04 (Prokaryotes > Archaea > Methanobacteriota > Pyrococcus)
Projected from a reference pathway through KEGG orthologs, so not all of it need apply to this organism.

## Reactions
FMN => FAD. ATP + FMN <=> Diphosphate + FAD (R00161, EC 2.7.7.2). Catalysed by FAD synthetase: Py04_0732.
Riboflavin => FMN. CTP + Riboflavin <=> CDP + FMN (R08574, EC 2.7.1.161). Catalysed by riboflavin kinase, archaea type: Py04_1099.
Dimethylallyl phosphate + Reduced FMN => Prenylated FMNH2. Dimethylallyl phosphate + Reduced FMN <=> Prenylated FMNH2 + Orthophosphate (R11225, EC 2.5.1.129). Catalysed by flavin prenyltransferase: Py04_1048.
Prenol => Dimethylallyl phosphate. Prenol + ATP <=> Dimethylallyl phosphate + ADP (R12897, EC 2.7.1.-). Catalysed by hydroxyethylthiazole kinase: Py04_0937.

## Compounds on the reference map, across all species
FAD; GTP; FMN; D-Ribulose 5-phosphate; Dimethylallyl diphosphate; Riboflavin; Ribitol; Reduced riboflavin; 5-Amino-6-(5'-phosphoribosylamino)uracil; 2,5-Diamino-6-(5-phospho-D-ribosylamino)pyrimidin-4(3H)-one; FADH2; Prenol; Lumichrome; Reduced FMN; Dimethylbenzimidazole; 6,7-Dimethyl-8-(D-ribityl)lumazine; 5-Amino-6-(5'-phospho-D-ribitylamino)uracil; 5-Amino-6-(1-D-ribitylamino)uracil; 7-Hydroxy-6-methyl-8-ribityllumazine; L-3,4-Dihydroxybutan-2-one 4-phosphate; 2-Amino-5-formylamino-6-(5-phospho-D-ribosylamino)pyrimidin-4(3H)-one; 2,5-Diamino-6-(5-phospho-D-ribitylamino)pyrimidin-4(3H)-one; Dimethylallyl phosphate; Prenylated FMNH2

This pathway is Riboflavin metabolism - Pyrococcus sp. ST04.
KEGG pathway pys00740
Class: Metabolism > Metabolism of cofactors and vitamins

## Related pathways
Pentose phosphate pathway; Pentose and glucuronate interconversions; Purine metabolism; Porphyrin metabolism; Terpenoid backbone biosynthesis
